Solute transport > carrier-mediated transport > DMT superfamily > NST-TPT group > phosphometabolite transporter (TPT/PPT/GPT/XPT)
Oryza sativa Japonica Group, MapMan bin assignment (MapMan store resource 541)

Identifier: 24.2.1.1.1
Parent bin: Solute transport > carrier-mediated transport > DMT superfamily > NST-TPT group

Genes assigned to this bin (10):
- LOC107276568 (glucose-6-phosphate/phosphate translocator 2, chloroplastic)
- LOC107276572 (glucose-6-phosphate/phosphate translocator 2, chloroplastic)
- LOC4326365 (triose phosphate/phosphate translocator TPT, chloroplastic-like)
- LOC4327644 (phosphoenolpyruvate/phosphate translocator 3, chloroplastic-like)
- LOC4337941 (phosphoenolpyruvate/phosphate translocator 3, chloroplastic-like)
- LOC4338191 (triose phosphate/phosphate translocator TPT, chloroplastic-like)
- LOC4343418 (glucose-6-phosphate/phosphate translocator 2, chloroplastic)
- LOC4344834 (glucose-6-phosphate/phosphate translocator 2, chloroplastic)
- LOC4345334 (phosphoenolpyruvate/phosphate translocator 2, chloroplastic-like)
- LOC4346653 (phosphoenolpyruvate/phosphate translocator 1, chloroplastic-like)
